Organism: Erigeron canadensis
Source: MapMan bin assignment (PLAZA 5.0)

Genes assigned to this bin (1):
- ECA240G0540

MapMan bin: RNA processing > organelle machinery > ribonuclease activities > exoribonuclease (ERIL)
Identifier: 16.11.1.6
Parent bin: RNA processing > organelle machinery > ribonuclease activities
